# Ribosome - Candidatus Symbiobacter mobilis
KEGG pathway cbx03010
Organism: Candidatus Symbiobacter mobilis (Prokaryotes > Bacteria > Betaproteobacteria > Symbiobacter)
Genes are placed on KEGG's reference pathway by orthology. The organism may not use every step.
Class: Genetic Information Processing > Translation

Genes:
  rpsA (Cenrod_0915): ribosomal protein S1 [K02945]
  rpsB (Cenrod_0038): ribosomal protein S2 [K02967]
  rpsC (Cenrod_0392): ribosomal protein S3 [K02982]
  rpsD (Cenrod_0191): ribosomal protein S4 [K02986]
  rpsE (Cenrod_0200): ribosomal protein S5 [K02988]
  rpsF (Cenrod_0268): ribosomal protein S6 [K02990]
  rpsG (Cenrod_0381): ribosomal protein S7 [K02992]
  rpsH (Cenrod_0203): ribosomal protein S8 [K02994]
  rpsI (Cenrod_1258): ribosomal protein S9 [K02996]
  rpsJ (Cenrod_0384): ribosomal protein S10 [K02946]
  rpsK (Cenrod_0192): ribosomal protein S11 [K02948]
  rpsL (Cenrod_0379): ribosomal protein S12 [K02950]
  rpsM (Cenrod_0193): ribosomal protein S13 [K02952]
  rpsN (Cenrod_0204): ribosomal protein S14 [K02954]
  rpsO (Cenrod_1710): ribosomal protein S15 [K02956]
  rpsP (Cenrod_1827): ribosomal protein S16 [K02959]
  rpsQ (Cenrod_0396): ribosomal protein S17 [K02961]
  rpsR (Cenrod_0270): ribosomal protein S18 [K02963]
  rpsS (Cenrod_0390): ribosomal protein S19 [K02965]
  rpsT (Cenrod_1154): ribosomal protein S20 [K02968]
  rpsU (Cenrod_2713): ribosomal protein S21 [K02970]
  rplA (Cenrod_1040): ribosomal protein L1 [K02863]
  rplB (Cenrod_0389): ribosomal protein L2 [K02886]
  rplC (Cenrod_0386): ribosomal protein L3 [K02906]
  rplD (Cenrod_0387): ribosomal protein L4 [K02926]
  rplE (Cenrod_0205): ribosomal protein L5 [K02931]
  Cenrod_0202: ribosomal protein L6 [K02933]
  rplL (Cenrod_1038): ribosomal protein L7/L12 [K02935]
  rplI (Cenrod_0271): ribosomal protein L9 [K02939]
  rplJ (Cenrod_1039): ribosomal protein L10 [K02864]
  rplK (Cenrod_1041): ribosomal protein L11 [K02867]
  rplM (Cenrod_1259): ribosomal protein L13 [K02871]
  rplN (Cenrod_0208): ribosomal protein L14 [K02874]
  rplO (Cenrod_0198): ribosomal protein L15 [K02876]
  rplP (Cenrod_0393): ribosomal protein L16 [K02878]
  rplQ (Cenrod_0189): ribosomal protein L17 [K02879]
  rplR (Cenrod_0201): ribosomal protein L18 [K02881]
  rplS (Cenrod_1830): ribosomal protein L19 [K02884]
  rplT (Cenrod_0117): ribosomal protein L20 [K02887]
  rplU (Cenrod_2410): ribosomal protein L21 [K02888]
  rplV (Cenrod_0391): ribosomal protein L22 [K02890]
  rplW (Cenrod_0388): ribosomal protein L23 [K02892]
  rplX (Cenrod_0207): ribosomal protein L24 [K02895]
  rplY (Cenrod_1170): ribosomal protein L25 [K02897]
  rpmA (Cenrod_2411): ribosomal protein L27 [K02899]
  rpmB (Cenrod_0093): ribosomal protein L28 [K02902]
  Cenrod_0394: hypothetical protein [K02904]
  rpmD (Cenrod_0199): ribosomal protein L30 [K02907]
  rpmE (Cenrod_0447): ribosomal protein L31 [K02909]
  rpmF (Cenrod_0757): ribosomal protein L32 [K02911]
  rpmG (Cenrod_0094): ribosomal protein L33 [K02913]
  rpmH (Cenrod_2719): ribosomal protein L34 [K02914]
  rpmI (Cenrod_0118): ribosomal protein L35 [K02916]
  rrsA-1 (Cenrod_2800): 16S ribosomal RNA [K01977]
  rrsA-2 (Cenrod_2803): 16S ribosomal RNA [K01977]
  rrlA-1 (Cenrod_2801): 23S ribosomal RNA [K01980]
  rrlA-2 (Cenrod_2804): 23S ribosomal RNA [K01980]
  rrfA-1 (Cenrod_2802): 5S ribosomal RNA [K01985]
  rrfA-2 (Cenrod_2805): 5S ribosomal RNA [K01985]
